A KEGG organism pathway
Organism: Borrelia anserina (Prokaryotes > Bacteria > Spirochaetota > Borrelia)
Derived from the reference map by orthology, which does not show that the pathway is active here.

Reactions:
  UDP-N-acetyl-alpha-D-glucosamine => UDP-N-acetyl-3-(1-carboxyvinyl)-D-glucosamine. Phosphoenolpyruvate + UDP-N-acetyl-alpha-D-glucosamine <=> UDP-N-acetyl-3-(1-carboxyvinyl)-D-glucosamine + Orthophosphate (R00660, EC 2.5.1.7). Catalysed by UDP-N-acetylglucosamine 1-carboxyvinyltransferase: N187_02325.
  UDP-N-acetyl-3-(1-carboxyvinyl)-D-glucosamine => UDP-N-acetylmuramate. UDP-N-acetylmuramate + NAD+ <=> UDP-N-acetyl-3-(1-carboxyvinyl)-D-glucosamine + NADH + H+ (R03191, EC 1.3.1.98). Catalysed by UDP-N-acetylmuramate dehydrogenase: N187_02930.
  UDP-N-acetylmuramate => UDP-N-acetylmuramoyl-L-alanine. ATP + UDP-N-acetylmuramate + L-Alanine <=> ADP + Orthophosphate + UDP-N-acetylmuramoyl-L-alanine (R03193, EC 6.3.2.8). Catalysed by UDP-N-acetylmuramate--alanine ligase: N187_04070.
  UDP-N-acetylmuramoyl-L-alanine => UDP-N-acetylmuramoyl-L-alanyl-D-glutamate. ATP + UDP-N-acetylmuramoyl-L-alanine + D-Glutamate <=> ADP + Orthophosphate + UDP-N-acetylmuramoyl-L-alanyl-D-glutamate (R02783, EC 6.3.2.9). Catalysed by UDP-N-acetylmuramoylalanine--D-glutamate ligase: N187_02870.
  UDP-N-acetylmuramoyl-L-alanyl-gamma-D-glutamyl-L-lysine + D-Alanyl-D-alanine => UDPMurNAc(oyl-L-Ala-D-gamma-Glu-L-Lys-D-Ala-D-Ala). ATP + UDP-N-acetylmuramoyl-L-alanyl-gamma-D-glutamyl-L-lysine + D-Alanyl-D-alanine <=> ADP + Orthophosphate + UDPMurNAc(oyl-L-Ala-D-gamma-Glu-L-Lys-D-Ala-D-Ala) (R04573, EC 6.3.2.10). Catalysed by UDP-N-acetylmuramoyl-tripeptide--D-alanyl-D-alanine ligase: N187_01470.
  UDPMurNAc(oyl-L-Ala-D-gamma-Glu-L-Lys-D-Ala-D-Ala) + di-trans,poly-cis-Undecaprenyl phosphate => MurAc(oyl-L-Ala-D-gamma-Glu-L-Lys-D-Ala-D-Ala)-diphospho-undecaprenol. UDPMurNAc(oyl-L-Ala-D-gamma-Glu-L-Lys-D-Ala-D-Ala) + di-trans,poly-cis-Undecaprenyl phosphate <=> UMP + MurAc(oyl-L-Ala-D-gamma-Glu-L-Lys-D-Ala-D-Ala)-diphospho-undecaprenol (R05629, EC 2.7.8.13). Catalysed by phospho-N-acetylmuramoyl-pentapeptide-transferase: N187_01465.
  MurAc(oyl-L-Ala-D-gamma-Glu-L-Lys-D-Ala-D-Ala)-diphospho-undecaprenol => Undecaprenyl-diphospho-N-acetylmuramoyl-(N-acetylglucosamine)-L-alanyl-gamma-D-glutamyl-L-lysyl-D-alanyl-D-alanine. MurAc(oyl-L-Ala-D-gamma-Glu-L-Lys-D-Ala-D-Ala)-diphospho-undecaprenol + UDP-N-acetyl-alpha-D-glucosamine <=> Undecaprenyl-diphospho-N-acetylmuramoyl-(N-acetylglucosamine)-L-alanyl-gamma-D-glutamyl-L-lysyl-D-alanyl-D-alanine + UDP (R05662, EC 2.4.1.227). Catalysed by UDP-N-acetylglucosamine--N-acetylmuramyl-(pentapeptide) pyrophosphoryl-undecaprenol N-acetylglucosamine transferase: N187_03805.
  UDP-N-acetylmuramoyl-L-alanyl-D-glutamate => UDP-N-acetylmuramoyl-L-alanyl-gamma-D-glutamyl-meso-2,6-diaminopimelate. ATP + UDP-N-acetylmuramoyl-L-alanyl-D-glutamate + meso-2,6-Diaminoheptanedioate <=> ADP + Orthophosphate + UDP-N-acetylmuramoyl-L-alanyl-gamma-D-glutamyl-meso-2,6-diaminopimelate (R02788, EC 6.3.2.13). Catalysed by UDP-N-acetylmuramoyl-L-alanyl-D-glutamate--2,6-diaminopimelate ligase: N187_00950.
  UDP-N-acetylmuramoyl-L-alanyl-gamma-D-glutamyl-meso-2,6-diaminopimelate + D-Alanyl-D-alanine => UDP-N-acetylmuramoyl-L-alanyl-D-glutamyl-6-carboxy-L-lysyl-D-alanyl-D-alanine. ATP + UDP-N-acetylmuramoyl-L-alanyl-gamma-D-glutamyl-meso-2,6-diaminopimelate + D-Alanyl-D-alanine <=> ADP + Orthophosphate + UDP-N-acetylmuramoyl-L-alanyl-D-glutamyl-6-carboxy-L-lysyl-D-alanyl-D-alanine (R04617, EC 6.3.2.10). Catalysed by UDP-N-acetylmuramoyl-tripeptide--D-alanyl-D-alanine ligase: N187_01470.
  UDP-N-acetylmuramoyl-L-alanyl-D-glutamyl-6-carboxy-L-lysyl-D-alanyl-D-alanine + di-trans,poly-cis-Undecaprenyl phosphate => Undecaprenyl-diphospho-N-acetylmuramoyl-L-alanyl-D-glutamyl-meso-2,6-diaminopimeloyl-D-alanyl-D-alanine. UDP-N-acetylmuramoyl-L-alanyl-D-glutamyl-6-carboxy-L-lysyl-D-alanyl-D-alanine + di-trans,poly-cis-Undecaprenyl phosphate <=> UMP + Undecaprenyl-diphospho-N-acetylmuramoyl-L-alanyl-D-glutamyl-meso-2,6-diaminopimeloyl-D-alanyl-D-alanine (R05630, EC 2.7.8.13). Catalysed by phospho-N-acetylmuramoyl-pentapeptide-transferase: N187_01465.
  Undecaprenyl-diphospho-N-acetylmuramoyl-L-alanyl-D-glutamyl-meso-2,6-diaminopimeloyl-D-alanyl-D-alanine => Undecaprenyl-diphospho-N-acetylmuramoyl-(N-acetylglucosamine)-L-alanyl-D-glutamyl-meso-2,6-diaminopimeloyl-D-alanyl-D-alanine. Undecaprenyl-diphospho-N-acetylmuramoyl-L-alanyl-D-glutamyl-meso-2,6-diaminopimeloyl-D-alanyl-D-alanine + UDP-N-acetyl-alpha-D-glucosamine <=> Undecaprenyl-diphospho-N-acetylmuramoyl-(N-acetylglucosamine)-L-alanyl-D-glutamyl-meso-2,6-diaminopimeloyl-D-alanyl-D-alanine + UDP (R05032, EC 2.4.1.227). Catalysed by UDP-N-acetylglucosamine--N-acetylmuramyl-(pentapeptide) pyrophosphoryl-undecaprenol N-acetylglucosamine transferase: N187_03805.
  UDP-N-acetyl-3-(1-carboxyvinyl)-D-glucosamine => UDP-N-acetylmuramate. UDP-N-acetylmuramate + NADP+ <=> UDP-N-acetyl-3-(1-carboxyvinyl)-D-glucosamine + NADPH + H+ (R03192, EC 1.3.1.98). Catalysed by UDP-N-acetylmuramate dehydrogenase: N187_02930.
  D-Alanine <=> D-Alanyl-D-alanine. ATP + 2 D-Alanine <=> ADP + Orthophosphate + D-Alanyl-D-alanine (R01150, EC 6.3.2.4). Catalysed by D-alanine-D-alanine ligase: N187_00945.
  trans,trans-Farnesyl diphosphate => di-trans,poly-cis-Undecaprenyl diphosphate. trans,trans-Farnesyl diphosphate + 8 Isopentenyl diphosphate <=> di-trans,poly-cis-Undecaprenyl diphosphate + 8 Diphosphate (R06447, EC 2.5.1.31). Catalysed by undecaprenyl diphosphate synthase: N187_00580.
  di-trans,poly-cis-Undecaprenyl diphosphate => di-trans,poly-cis-Undecaprenyl phosphate. di-trans,poly-cis-Undecaprenyl diphosphate + H2O <=> di-trans,poly-cis-Undecaprenyl phosphate + Orthophosphate (R05627, EC 3.6.1.27). Catalysed by undecaprenyl-diphosphatase: N187_01240.

Other genes on the map:
  N187_00665: penicillin-binding protein [K03587; EC 3.4.16.4]
  N187_01460: peptidoglycan glycosyltransferase [K03588; EC 2.4.99.28]
  N187_03620: penicillin-binding protein [K05366; EC 2.4.99.28, 3.4.16.4]
  N187_03550: penicillin-binding protein [K05515; EC 3.4.16.4]
  N187_03555: peptidoglycan glycosyltransferase [K05837; EC 2.4.99.28]
  N187_02965: D-alanyl-D-alanine carboxypeptidase [K07258; EC 3.4.16.4]
  N187_02855: D-alanyl-D-alanine carboxypeptidase [K07260; EC 3.4.17.14]

Name of this pathway: Peptidoglycan biosynthesis - Borrelia anserina
KEGG pathway bane00550
Class: Metabolism > Glycan biosynthesis and metabolism
